Organism: Actinopolyspora biskrensis. Proteins placed by automatic annotation (unreviewed entries).

Sub-pathway: (S)-malate from isocitrate
Step 2 of 2: malate synthase (EC 2.3.3.9). Genes: FHR84_001848 (A0A852Z8S2)
  glyoxylate + acetyl-CoA + H2O = (S)-malate + CoA + H(+) [RHEA:18181]

Pathway: glyoxylate cycle (carbohydrate metabolism) in Actinopolyspora biskrensis.
